One subsystem of EMBL GEMs Fortiea contorta PCC 7126, a genome-scale metabolic model of Fortiea contorta PCC 7126: 14 reactions and 17 genes.
The model file names no subsystems; reactions are grouped by the subsystem or pathway that their identifiers have in BiGG, VMH, KEGG or MetaCyc, so a group may be only a fragment of its pathway.

1. Alanyl aminopeptidase (cys-gly), EC 3.4.13.18
   Cys-Gly + H2O => L-Cysteine + Glycine  (cytosol)
   Genes: WP_017652020.1 or WP_017654628.1 or WP_017656226.1

2. Cysteine synthase  Thiosulfate, EC 2.5.1.47, 2.5.1.49, 4.2.99.8
   O-Acetyl-L-serine + Reduced thioredoxin + Thiosulfate <=> Acetate + L-Cysteine + H+ + Sulfite + Oxidized thioredoxin  (cytosol)
   Genes: WP_026100461.1

3. Cysteine Desulfhydrase, EC 4.4.1.8
   L-Cysteine + H2O => Hydrogen sulfide + Ammonium + Pyruvate  (cytosol)
   Genes: WP_017655517.1 or WP_017655662.1

4. Cysteine synthase, EC 2.5.1.65
   O-Acetyl-L-serine + Hydrogen sulfide => Acetate + L-Cysteine + H+  (cytosol)
   Genes: WP_017651067.1 or WP_017651814.1 or WP_026100461.1

5. Cysteine desulfurase
   L-Cysteine => L-Alanine + Sulfur  (cytosol)
   Genes: WP_017652020.1

6. Cysteine transaminase, EC 2.6.1.3
   2-Oxoglutarate + L-Cysteine <=> L-Glutamate + Mercaptopyruvate  (cytosol)
   Genes: WP_017651692.1

7. Cysteine synthase, EC 2.5.1.47, 2.5.1.65
   O-Acetyl-L-serine + Hydrogen sulfide => Acetate + L-Cysteine  (cytosol)
   Genes: WP_026100461.1

8. Sulfate adenyltransferase, EC 2.7.7.4
   ATP + GTP + H2O + Sulfate => Adenosine 5'-phosphosulfate + GDP + Phosphate + Diphosphate  (cytosol)
   Genes: WP_017652908.1

9. Adenylyl-sulfate kinase, EC 2.7.1.25
   Adenosine 5'-phosphosulfate + ATP => ADP + H+ + 3'-Phosphoadenylyl sulfate  (cytosol)
   Genes: WP_017653180.1

10. Phosphoadenylyl-sulfate reductase (thioredoxin), EC 1.8.4.8
   3'-Phosphoadenylyl sulfate + Reduced thioredoxin => 2 H+ + Adenosine 3',5'-bisphosphate + Sulfite + Oxidized thioredoxin  (cytosol)
   Genes: WP_017651669.1 or WP_017652889.1

11. 3',5'-bisphosphate nucleotidase, EC 3.1.3.7
   H2O + Adenosine 3',5'-bisphosphate => AMP + Phosphate  (cytosol)
   Genes: WP_017655014.1

12. Phosphoadenylyl-sulfate reductase (glutaredoxin), EC 1.8.4.8
   Glutaredoxin (reduced) + 3'-Phosphoadenylyl sulfate => Glutaredoxin (oxidized) + 2 H+ + Adenosine 3',5'-bisphosphate + Sulfite  (cytosol)
   Genes: WP_017651597.1

13. Serine O-acetyltransferase, EC 2.3.1.30
   Acetyl-CoA + L-Serine <=> O-Acetyl-L-serine + Coenzyme A  (cytosol)
   Genes: WP_017653685.1 or WP_017653968.1

14. O-acetyl-L-serine sulfhydrylase, EC 2.5.1.47
   O-Acetyl-L-serine + Thiosulfate => Acetate + S-Sulfo-L-cysteine  (cytosol)
   Genes: WP_026100461.1

Genes: WP_017653180.1, WP_026100461.1, WP_017652020.1, WP_017654628.1, WP_017656226.1, WP_017655014.1, WP_017655517.1, WP_017655662.1, WP_017651067.1, WP_017651814.1, WP_017651692.1, WP_017651669.1, WP_017652889.1, WP_017651597.1, WP_017652908.1, WP_017653685.1, WP_017653968.1

Subsystem: Cysteine Metabolism